A KEGG organism pathway
Organism: Alkalicoccobacillus gibsonii (Prokaryotes > Bacteria > Bacilli > Alkalicoccobacillus)
The steps and any description are KEGG's general ones. This genome's genes are matched to them by orthology.

Reactions:
* Digalactosylceramide => Galactosylceramide. Digalactosylceramide + H2O <=> Galactosylceramide + D-Galactose (R04019, EC 3.2.1.22). Catalysed by alpha-galactosidase: BGM20_09100.
* Lactosylceramide => Glucosylceramide. Lactosylceramide + H2O <=> Glucosylceramide + D-Galactose (R03355, EC 3.2.1.23). Catalysed by beta-galactosidase: BGM20_18705.
* alpha-D-Galactosyl-(1->4)-beta-D-galactosyl-(1->4)-beta-D-glucosyl-(1<->1)-ceramide => Lactosylceramide. alpha-D-Galactosyl-(1->4)-beta-D-galactosyl-(1->4)-beta-D-glucosyl-(1<->1)-ceramide + H2O <=> D-Galactose + Lactosylceramide (R03618, EC 3.2.1.22). Catalysed by alpha-galactosidase: BGM20_09100.

The pathway described above: Sphingolipid metabolism - Alkalicoccobacillus gibsonii
KEGG pathway bgi00600
Class: Metabolism > Lipid metabolism
